Selenocysteinyl-tRNA(Sec) biosynthesis in Mesoplasma melaleucae

Class: Aminoacyl-tRNA biosynthesis. Proteins placed by automatic annotation (unreviewed entries).

Sub-pathway: L-seryl-tRNA(Sec) from L-serine and tRNA(Sec)
Step 1 of 1: serine--tRNA ligase (EC 6.1.1.11). Genes: serS (EMELA_v1c00200, A0A2K8NUU6)
  tRNA(Sec) + L-serine + ATP = L-seryl-tRNA(Sec) + AMP + diphosphate + H(+) [RHEA:42580]
  tRNA(Ser) + L-serine + ATP = L-seryl-tRNA(Ser) + AMP + diphosphate + H(+) [RHEA:12292]
